Receptor: ADGRB1
Organism: Gallus gallus

Ligands in cell-cell communication lists:
- C1QA: listed by ConnectomeDB2025; inferred from the human pair; PMID 32894219
- C1QB: listed by ConnectomeDB2025; inferred from the human pair; PMID 32894219
- C1QC: listed by ConnectomeDB2025; inferred from the human pair; PMID 32894219
- RTN4R: listed by ConnectomeDB2025; inferred from the human pair; PMID 30477585, 34758294
- RTN4RL1: listed by ConnectomeDB2025; inferred from the human pair; PMID 30477585, 34758294
- RTN4RL2: listed by ConnectomeDB2025; inferred from the human pair; PMID 30477585, 34758294